# Renin secretion - Odobenus rosmarus divergens (Pacific walrus)
KEGG pathway oro04924
Organism: Odobenus rosmarus divergens (Pacific walrus) (Eukaryotes > Animals > Mammals > Carnivora)
The steps and any description are KEGG's general ones. This genome's genes are matched to them by orthology.
Class: Organismal Systems > Endocrine system

## Interactions and regulation (reference wiring, genes placed by orthology)
* Key: -> activation, -| inhibition, => induced expression, =| repressed expression, --- binding, -+- dissociation, ..> indirect effect, -/- lost interaction, ... state change.
* L-Adrenaline -> ADRB1/ADRB2/ADRB3
* ADRB1/ADRB2/ADRB3 -> GNAS/105757053 [GNAS]
* GNAS/105757053 [GNAS] -> ADCY5/ADCY6
* ADCY5/ADCY6 -> 3',5'-Cyclic AMP
* 3',5'-Cyclic AMP -> PRKACB/PRKACA
* PRKACB/PRKACA -> CREB1; KCNMA1
* CREB1 => REN
* L-Noradrenaline -> ADRB1/ADRB2/ADRB3
* Prostaglandin E2 -> PTGER2/PTGER4
* PTGER2/PTGER4 -> GNAS/105757053 [GNAS]
* Adenosine -> ADORA1
* ADORA1 -> GNAI3/GNAI2/GNAI1
* GNAI3/GNAI2/GNAI1 -| ADCY5/ADCY6
* ADCYAP1 -> ADCYAP1R1
* ADCYAP1R1 -> GNAS/105757053 [GNAS]
* AQP1 -> PTGER2/PTGER4 (indirect effect)
* Calcium cation -| ADCY5/ADCY6
* EDN1/EDN2/EDN3 -> EDNRA
* EDNRA -> GNAQ
* EDNRA -| KCNJ2
* GNAQ -> PLCB3 group (PLCB3, PLCB2, PLCB4, PLCB1)
* PLCB3 group -> D-myo-Inositol 1,4,5-trisphosphate
* D-myo-Inositol 1,4,5-trisphosphate -> ITPR1/ITPR2/ITPR3
* AGTR1 -> Angiotensin II
* AGTR1 -> GNAQ
* Calcium cation -> PDE1C/PDE1A/PDE1B; CALM2 group (CALM2, CALML6, CALM3, CALML3, CALML5, CALM1, CALML4, 101372085 [CALM], 101373722 [CALM], 101386691 [CALM])
* CALM2 group -> PPP3CA group (PPP3CA, PPP3CB, PPP3CC, PPP3R2, PPP3R1)
* Nitric oxide -> GUCY1A2 group (GUCY1A2, GUCY1A1, GUCY1B1, 101365290 [GUCY1B])
* GUCY1A2 group -> 3',5'-Cyclic GMP
* 3',5'-Cyclic GMP -| PDE3A/PDE3B/105757534 [PDE3A]
* NPPA -> NPR1
* NPR1 -> 3',5'-Cyclic GMP

## Genes
* 101377413: angiotensin-converting enzyme isoform X1 [K01283; EC 3.4.15.1]
* 101382544: angiotensin-converting enzyme-like [K01283; EC 3.4.15.1]
* CTSB (101375531): cathepsin B [K01363; EC 3.4.22.1]
* REN (101380830): renin [K01380; EC 3.4.23.15]
* CALM2 (101366685): calmodulin isoform X1 [K02183]
* CALML6 (101370824): calmodulin-like protein 6 [K02183]
* CALM3 (101371788): calmodulin [K02183]
* 101372085: calmodulin-A-like [K02183]
* 101373722: calmodulin-alpha-like [K02183]
* CALML3 (101376265): calmodulin-like protein 3 [K02183]
* CALML5 (101376564): calmodulin-like protein 5 [K02183]
* CALM1 (101379187): calmodulin isoform X1 [K02183]
* CALML4 (101384567): LOW QUALITY PROTEIN: calmodulin-like protein 4 [K02183]
* 101386691: calmodulin-like [K02183]
* ADRB1 (101365047): beta-1 adrenergic receptor [K04141]
* ADRB2 (101369132): beta-2 adrenergic receptor [K04142]
* ADRB3 (101386439): beta-3 adrenergic receptor [K04143]
* AGTR1 (101377034): type-1 angiotensin II receptor [K04166]
* EDNRA (101363432): endothelin-1 receptor isoform X1 [K04197]
* PTGER2 (101379988): prostaglandin E2 receptor EP2 subtype [K04259]
* PTGER4 (101367485): prostaglandin E2 receptor EP4 subtype [K04261]
* ADORA1 (101374348): adenosine receptor A1 [K04265]
* PRKACB (101367408): cAMP-dependent protein kinase catalytic subunit beta [K04345; EC 2.7.11.11]
* PRKACA (101383001): cAMP-dependent protein kinase catalytic subunit alpha isoform X1 [K04345; EC 2.7.11.11]
* PPP3CA (101363063): serine/threonine-protein phosphatase 2B catalytic subunit alpha isoform isoform X1 [K04348; EC 3.1.3.16]
* PPP3CB (101363831): serine/threonine-protein phosphatase 2B catalytic subunit beta isoform isoform X2 [K04348; EC 3.1.3.16]
* PPP3CC (101385000): serine/threonine-protein phosphatase 2B catalytic subunit gamma isoform isoform X2 [K04348; EC 3.1.3.16]
* ADCYAP1R1 (101378697): pituitary adenylate cyclase-activating polypeptide type I receptor isoform X2 [K04587]
* GNAI3 (101367568): guanine nucleotide-binding protein G(k) subunit alpha [K04630]
* GNAI2 (101367936): guanine nucleotide-binding protein G(i) subunit alpha-2 isoform X1 [K04630]
* GNAI1 (101376186): guanine nucleotide-binding protein G(i) subunit alpha-1 isoform X1 [K04630]
* GNAS (101364060): guanine nucleotide-binding protein G(s) subunit alpha isoforms XLas isoform X1 [K04632]
* 105757053: neuroendocrine secretory protein 55 [K04632]
* GNAQ (101384596): guanine nucleotide-binding protein G(q) subunit alpha [K04634]
* CACNA1C (101365624): voltage-dependent L-type calcium channel subunit alpha-1C isoform X1 [K04850]
* CACNA1D (101383514): voltage-dependent L-type calcium channel subunit alpha-1D isoform X1 [K04851]
* CACNA1F (101364481): voltage-dependent L-type calcium channel subunit alpha-1F isoform X1 [K04853]
* CACNA1S (101385947): voltage-dependent L-type calcium channel subunit alpha-1S [K04857]
* KCNMA1 (101374985): calcium-activated potassium channel subunit alpha-1 isoform X1 [K04936]
* ITPR1 (101367743): inositol 1,4,5-trisphosphate receptor type 1 isoform X1 [K04958]
* ITPR2 (101377380): inositol 1,4,5-trisphosphate receptor type 2 [K04959]
* ITPR3 (101380808): inositol 1,4,5-trisphosphate receptor type 3 isoform X2 [K04960]
* KCNJ2 (101381383): inward rectifier potassium channel 2 [K04996]
* 101384734: calcium-activated chloride channel regulator 1 [K05027]
* CLCA2 (101385021): calcium-activated chloride channel regulator 2 [K05028]
* CLCA4 (101384447): LOW QUALITY PROTEIN: calcium-activated chloride channel regulator 4 [K05030]
* EDN3 (101367609): endothelin-3 [K05227]
* ADCYAP1 (101383041): pituitary adenylate cyclase-activating polypeptide [K05262]
* PLCB3 (101375710): 1-phosphatidylinositol 4,5-bisphosphate phosphodiesterase beta-3 isoform X1 [K05858; EC 3.1.4.11]
* PLCB2 (101379806): 1-phosphatidylinositol 4,5-bisphosphate phosphodiesterase beta-2 [K05858; EC 3.1.4.11]
* PLCB4 (101386162): 1-phosphatidylinositol 4,5-bisphosphate phosphodiesterase beta-4 isoform X2 [K05858; EC 3.1.4.11]
* PLCB1 (101386750): 1-phosphatidylinositol 4,5-bisphosphate phosphodiesterase beta-1 isoform X1 [K05858; EC 3.1.4.11]
* CREB1 (101383024): cyclic AMP-responsive element-binding protein 1 isoform X1 [K05870]
* PPP3R2 (101368686): calcineurin subunit B type 2 [K06268]
* PPP3R1 (101386271): calcineurin subunit B type 1 isoform X1 [K06268]
* ADCY5 (101380824): adenylate cyclase type 5 [K08045; EC 4.6.1.1]
* ADCY6 (101373816): adenylate cyclase type 6 isoform X1 [K08046; EC 4.6.1.1]
* AGT (101373565): angiotensinogen [K09821]
* AQP1 (101379978): aquaporin-1 isoform X1 [K09864]
* GUCY1A2 (101369879): guanylate cyclase soluble subunit alpha-2 [K12318; EC 4.6.1.2]
* GUCY1A1 (101381618): guanylate cyclase soluble subunit alpha-3 [K12318; EC 4.6.1.2]
* 101365290: guanylate cyclase soluble subunit beta-2-like [K12319; EC 4.6.1.2]
* GUCY1B1 (101380641): guanylate cyclase soluble subunit beta-1 isoform X2 [K12319; EC 4.6.1.2]
* NPR1 (101384059): atrial natriuretic peptide receptor 1 [K12323; EC 4.6.1.2]
* NPPA (101368657): natriuretic peptides A [K12334]
* PDE3B (101371957): cGMP-inhibited 3',5'-cyclic phosphodiesterase B [K13296; EC 3.1.4.17]
* PDE1C (101363002): calcium/calmodulin-dependent 3',5'-cyclic nucleotide phosphodiesterase 1C isoform X1 [K13755; EC 3.1.4.17]
* PDE1A (101365244): calcium/calmodulin-dependent 3',5'-cyclic nucleotide phosphodiesterase 1A isoform X1 [K13755; EC 3.1.4.17]
* PDE1B (101380225): calcium/calmodulin-dependent 3',5'-cyclic nucleotide phosphodiesterase 1B [K13755; EC 3.1.4.17]
* ORAI1 (101368790): LOW QUALITY PROTEIN: calcium release-activated calcium channel protein 1 [K16056]
* EDN1 (101377023): endothelin-1 isoform X2 [K16366]
* EDN2 (101370530): endothelin-2 isoform X1 [K16367]
* PDE3A (101384884): cGMP-inhibited 3',5'-cyclic phosphodiesterase A [K19021; EC 3.1.4.17]
* 105757534: LOW QUALITY PROTEIN: cGMP-inhibited 3',5'-cyclic phosphodiesterase A-like [K19021; EC 3.1.4.17]
* PRKG2 (101381093): cGMP-dependent protein kinase 2 isoform X1 [K19477; EC 2.7.11.12]
